Pathway: Phenylalanine, tyrosine and tryptophan biosynthesis - Conchiformibius steedae
KEGG pathway cste00400
Organism: Conchiformibius steedae (Prokaryotes > Bacteria > Betaproteobacteria > Conchiformibius)
Genes are placed on KEGG's reference pathway by orthology. The organism may not use every step.
Only part of this genome's gene assignments is listed here.
Class: Metabolism > Amino acid metabolism

Shikimate pathway, phosphoenolpyruvate + erythrose-4P => chorismate (module M00022, complete in this genome)
1) Phosphoenolpyruvate + D-Erythrose 4-phosphate => 2-Dehydro-3-deoxy-D-arabino-heptonate 7-phosphate. Phosphoenolpyruvate + D-Erythrose 4-phosphate + H2O <=> 2-Dehydro-3-deoxy-D-arabino-heptonate 7-phosphate + Orthophosphate (R01826, EC 2.5.1.54). Catalysed by 3-deoxy-7-phosphoheptulonate synthase: aroG (H3L98_02465); 3-deoxy-7-phosphoheptulonate synthase: H3L98_07765.
2) 2-Dehydro-3-deoxy-D-arabino-heptonate 7-phosphate => 3-Dehydroquinate. 2-Dehydro-3-deoxy-D-arabino-heptonate 7-phosphate <=> 3-Dehydroquinate + Orthophosphate (R03083, EC 4.2.3.4). Catalysed by 3-dehydroquinate synthase: aroB (H3L98_05550).
3) 3-Dehydroquinate <=> 3-Dehydroshikimate. 3-Dehydroquinate <=> 3-Dehydroshikimate + H2O (R03084, EC 4.2.1.10). Catalysed by 3-dehydroquinate dehydratase II: aroQ (H3L98_06100).
4) 3-Dehydroshikimate <=> Shikimate. Shikimate + NADP+ <=> 3-Dehydroshikimate + NADPH + H+ (R02413, EC 1.1.1.25). Catalysed by shikimate dehydrogenase: aroE (H3L98_05235).
5) Shikimate => Shikimate 3-phosphate. ATP + Shikimate <=> ADP + Shikimate 3-phosphate (R02412, EC 2.7.1.71). Catalysed by shikimate kinase: H3L98_05545.
6) Shikimate 3-phosphate <=> 5-O-(1-Carboxyvinyl)-3-phosphoshikimate. Phosphoenolpyruvate + Shikimate 3-phosphate <=> Orthophosphate + 5-O-(1-Carboxyvinyl)-3-phosphoshikimate (R03460, EC 2.5.1.19). Catalysed by 3-phosphoshikimate 1-carboxyvinyltransferase: aroA (H3L98_07005).
7) 5-O-(1-Carboxyvinyl)-3-phosphoshikimate => Chorismate. 5-O-(1-Carboxyvinyl)-3-phosphoshikimate <=> Chorismate + Orthophosphate (R01714, EC 4.2.3.5). Catalysed by chorismate synthase: aroC (H3L98_01020).

Tryptophan biosynthesis, chorismate => tryptophan (module M00023, complete in this genome)
1) Chorismate => Anthranilate. Chorismate + Ammonia <=> Anthranilate + Pyruvate + H2O (R00985, EC 4.1.3.27). Catalysed by anthranilate synthase component I: H3L98_07230; anthranilate synthase component II: H3L98_03330. Alternatively: Chorismate + L-Glutamine <=> Anthranilate + Pyruvate + L-Glutamate (R00986, EC 4.1.3.27). Catalysed by anthranilate synthase component I: H3L98_07230; anthranilate synthase component II: H3L98_03330.
2) Anthranilate <=> N-(5-Phospho-D-ribosyl)anthranilate. N-(5-Phospho-D-ribosyl)anthranilate + Diphosphate <=> Anthranilate + 5-Phospho-alpha-D-ribose 1-diphosphate (R01073, EC 2.4.2.18). Catalysed by anthranilate phosphoribosyltransferase: trpD (H3L98_08425).
3) N-(5-Phospho-D-ribosyl)anthranilate <=> 1-(2-Carboxyphenylamino)-1-deoxy-D-ribulose 5-phosphate (R03509, EC 5.3.1.24). Catalysed by phosphoribosylanthranilate isomerase: H3L98_06460.
4) 1-(2-Carboxyphenylamino)-1-deoxy-D-ribulose 5-phosphate <=> Indoleglycerol phosphate. 1-(2-Carboxyphenylamino)-1-deoxy-D-ribulose 5-phosphate <=> Indoleglycerol phosphate + CO2 + H2O (R03508, EC 4.1.1.48). Catalysed by indole-3-glycerol phosphate synthase: trpC (H3L98_09710).
5) Indoleglycerol phosphate <=> L-Tryptophan. L-Serine + Indoleglycerol phosphate <=> L-Tryptophan + D-Glyceraldehyde 3-phosphate + H2O (R02722, EC 4.2.1.20). Catalysed by tryptophan synthase alpha chain: H3L98_10585; tryptophan synthase beta chain: trpB (H3L98_06935).

Tyrosine biosynthesis, chorismate => HPP => tyrosine (module M00025, partly present)
1) Chorismate <=> Prephenate (R01715, EC 5.4.99.5). Catalysed by chorismate mutase / prephenate dehydratase: pheA (H3L98_06805).
2) Prephenate <=> 3-(4-Hydroxyphenyl)pyruvate. Prephenate + NAD+ <=> 3-(4-Hydroxyphenyl)pyruvate + CO2 + NADH + H+ (R01728, EC 1.3.1.12). Catalysed by prephenate dehydrogenase: H3L98_09385.
3) 3-(4-Hydroxyphenyl)pyruvate <=> L-Tyrosine. L-Tyrosine + 2-Oxoglutarate <=> 3-(4-Hydroxyphenyl)pyruvate + L-Glutamate (R00734, EC 2.6.1.1, 2.6.1.9). Catalysed by aspartate aminotransferase: H3L98_08230; histidinol-phosphate aminotransferase: H3L98_05240.

Further reactions
* Prephenate => Phenylpyruvate. Prephenate <=> Phenylpyruvate + H2O + CO2 (R01373, EC 4.2.1.51). Catalysed by chorismate mutase / prephenate dehydratase: pheA.
* Phenylpyruvate <=> L-Phenylalanine. L-Phenylalanine + 2-Oxoglutarate <=> Phenylpyruvate + L-Glutamate (R00694, EC 2.6.1.1, 2.6.1.9). Catalysed by aspartate aminotransferase: H3L98_08230; histidinol-phosphate aminotransferase: H3L98_05240.
* L-Arogenate => L-Phenylalanine. L-Arogenate <=> L-Phenylalanine + H2O + CO2 (R00691, EC 4.2.1.51). Catalysed by chorismate mutase / prephenate dehydratase: pheA.
* Indoleglycerol phosphate <=> Indole. Indoleglycerol phosphate <=> Indole + D-Glyceraldehyde 3-phosphate (R02340, EC 4.2.1.20). Catalysed by tryptophan synthase alpha chain: H3L98_10585; tryptophan synthase beta chain: trpB.
* Indole => L-Tryptophan. L-Serine + Indole <=> L-Tryptophan + H2O (R00674, EC 4.2.1.20). Catalysed by tryptophan synthase alpha chain: H3L98_10585; tryptophan synthase beta chain: trpB.

Modules complete in this genome
* Shikimate pathway, phosphoenolpyruvate + erythrose-4P => chorismate (M00022)
* Tryptophan biosynthesis, chorismate => tryptophan (M00023)
